LPS lipid A biosynthesis in Mesotoga infera

Class: Bacterial outer membrane biogenesis. Proteins placed by automatic annotation (unreviewed entries).

Member: UDP-N-acetylglucosamine diphosphorylase (EC 2.7.7.23); glucosamine-1-phosphate N-acetyltransferase (EC 2.3.1.157). Genes: glmU (MESINF_0206, A0A7Z7PPR4)
  N-acetyl-alpha-D-glucosamine 1-phosphate + UTP + H(+) = UDP-N-acetyl-alpha-D-glucosamine + diphosphate [RHEA:13509]
  alpha-D-glucosamine 1-phosphate + acetyl-CoA = N-acetyl-alpha-D-glucosamine 1-phosphate + CoA + H(+) [RHEA:13725]
